Organism: Ictalurus punctatus. Proteins placed by automatic annotation (unreviewed entries).

Sub-pathway: acetoacetyl-CoA from succinyl-CoA
Step 1 of 1: 3-oxoacid CoA-transferase (EC 2.8.3.5). Genes: Oxct1 (W5UCF4)
  a 3-oxo acid + succinyl-CoA = a 3-oxoacyl-CoA + succinate [RHEA:24564]
  acetoacetate + succinyl-CoA = acetoacetyl-CoA + succinate [RHEA:25480]

Pathway: succinyl-CoA degradation (ketone metabolism) in Ictalurus punctatus.
